# Nutrient uptake > phosphorus assimilation > phosphate homeostasis

Organism: Amborella trichopoda
Source: MapMan bin assignment (PLAZA 5.0)

Nutrient uptake > phosphorus assimilation > phosphate homeostasis > E2 ubiquitin-conjugating protein (PHO2) (2):
- ATR0589G010
- ATR0661G563

Nutrient uptake > phosphorus assimilation > phosphate homeostasis > E3 ubiquitin ligase (NLA) (2):
- ATR0796G017
- ATR1127G192

Identifier: 25.3.3
Parent bin: Nutrient uptake > phosphorus assimilation
Child terms with annotated genes: Nutrient uptake > phosphorus assimilation > phosphate homeostasis > E2 ubiquitin-conjugating protein (PHO2) (2); Nutrient uptake > phosphorus assimilation > phosphate homeostasis > E3 ubiquitin ligase (NLA) (2)
